# Phytohormone action > signalling peptides > NCRP (non-cysteine-rich-peptide) category > DVL/ROT-peptide activity > DVL/RTFL-precursor polypeptide

Organism: Calamus simplicifolius
Source: MapMan bin assignment (PLAZA 5.0)

Genes assigned to this bin (9):
CALSI_Maker00047069, CALSI_Maker00010531, CALSI_Maker00048455, CALSI_Maker00022401, CALSI_Maker00031015, CALSI_Maker00043431, CALSI_Maker00034776, CALSI_Maker00042142, CALSI_Maker00011139

Identifier: 11.10.1.6.1
Parent bin: Phytohormone action > signalling peptides > NCRP (non-cysteine-rich-peptide) category > DVL/ROT-peptide activity
